722731.3 (emmamglass/ProbioticsAndWomensHealth): Starch and sucrose metabolism
Organism: Mycobacterium shigaense
17 reactions and 32 genes.
The model file names no subsystems; reactions are grouped by the subsystem or pathway that their identifiers have in BiGG, VMH, KEGG or MetaCyc, so a group may be only a fragment of its pathway.
Identifiers like noa:BKM31_32915 are KEGG genes, often of other species, which seem to stand in for this genome's matching genes.

1. D-Glucoside glucohydrolase, EC 3.2.1.21
   D-Glucoside + H2O <=> D-Glucose + ROH  (cytosol)
   Genes: noa:BKM31_32915 or lxy:O159_27230 or mfol:DXT68_14260 or mshg:MSG_00375 or psei:GCE65_08370

2. Alpha,Alpha-Trehalase (Vacuolar), EC 3.2.1.28
   H2O + TRHL <=> 2 D-Glucose  (cytosol)
   Genes: mshg:MSG_03888

3. Cellobiose Glucohydrolase, EC 3.2.1.21
   CELB + H2O <=> 2 beta-D-Glucose  (cytosol)
   Genes: noa:BKM31_32915 or lxy:O159_27230 or mfol:DXT68_14260 or mshg:MSG_00375 or psei:GCE65_08370

4. maltose glucohydrolase, EC 3.2.1.20
   Maltose + H2O <=> 2 ALPHA-D-GLUCOSE  (cytosol)
   Genes: sna:Snas_3307 or dco:SAMEA4475696_1400 or mshg:MSG_03477

5. R06088, EC 3.2.1.20, 3.2.1.26, 3.2.1.48
   H2O + Sucrose <=> FRUCTOSE + ALPHA-D-GLUCOSE  (cytosol)
   Genes: sna:Snas_3307 or dco:SAMEA4475696_1400 or mshg:MSG_03477

6. Alpha,Alpha-Trehalose:Orthophosphate Beta-D-Glucosyltransferase, EC 2.4.1.64
   beta-D-Glucose 1-phosphate + ALPHA-D-GLUCOSE => TRHL + Phosphate  (cytosol)
   Genes: mshg:MSG_01044

7. R06228, EC 3.1.3.12
   Trehalose 6-phosphate + H2O <=> Phosphate + TRHL  (cytosol)
   Genes: cmq:B840_10780 or mshg:MSG_01059 or miz:BAB75_03510 or pko:PKOR_19250

8. Maltose alpha-D-glucosylmutase, EC 5.4.99.16
   Maltose <=> TRHL  (cytosol)
   Genes: mshg:MSG_00254

9. Hexokinase, EC 2.7.1.1, 2.7.1.4
   ATP + FRUCTOSE <=> ADP + H+ + 6-O-phosphonato-beta-D-fructofuranose  (cytosol)
   Genes: mshg:MSG_04110 or micg:GJV80_01630

10. Udp-Glucuronate Decarboxylase, EC 4.1.1.35
   UDPglucuronate + H+ => UDP-xylose + CO2  (cytosol)
   Genes: mshg:MSG_04022

11. 1,4-alpha-D-Glucan:orthophosphate alpha-D-glucosyltransferase, EC 2.4.1.1
   Amylose + Glucose-1-phosphate <=> Starch + Phosphate  (cytosol)
   Genes: mshg:MSG_02552 or mlu:Mlut_11750 or mshg:MSG_01462 or mshg:MSG_00106 or mshg:MSG_03641

12. Adenosine Diphosphate Glucose Pyrophosphorylase, EC 2.7.7.27
   ATP + Glucose-1-phosphate => ADPglucose + PPi  (cytosol)
   Genes: mshg:MSG_03784

13. beta-D-Glucose 1-phosphate 1,6-phosphomutase, EC 5.4.2.6
   beta-D-Glucose 1-phosphate <=> beta-D-Glucose 6-phosphate  (cytosol)
   Genes: tbh:Tbon_00840 or cbut:ATN24_19360 or tim:GMBLW1_10640

14. Udpglucose:D-Glucose-6-Phosphate 1-Alpha-D-Glucosyltransferase, Nucleus, EC 2.4.1.15
   UDP-glucose + 6-O-phosphonato-alpha-D-glucopyranose <=> UDP + Trehalose 6-phosphate  (cytosol)
   Genes: mshg:MSG_04476

15. Ctp:Alpha-D-Glucose-1-Phosphate Cytidylyltransferase, EC 2.7.7.33
   CTP + Glucose-1-phosphate <=> CDP-glucose + PPi  (cytosol)
   Genes: mshg:MSG_02192

16. UDP glucuronic epimerase, EC 5.1.3.6
   UDPglucuronate <=> UDPgalacturonate  (cytosol)
   Genes: mshg:MSG_02728 or deo:CAY53_10930

17. ATP:alpha-maltose 1-phosphotransferase, EC 2.7.1.175
   ATP + Maltose <=> 4-O-alpha-D-glucopyranosyl-1-O-phosphonato-alpha-D-glucopyranose + ADP + H+  (cytosol)
   Genes: mshg:MSG_00255